AGORA2 Sporobacter termitidis DSM 10068: Urea cycle
Organism: Sporobacter termitidis DSM 10068
6 reactions and 5 genes.

1. N-acetylglutamate synthase, EC 2.3.1.1
   Acetyl-CoA + L-glutamate => N-acetyl-L-glutamate(2-) + Coenzyme A + proton  (cytosol)
   Genes: BUB60_RS10640

2. N-acetyl-g-glutamyl-phosphate reductase, EC 1.2.1.38
   2-acetamido-5-oxopentanoate + Nicotinamide adenine dinucleotide phosphate + hydrogenphosphate <=> N-acetyl-L-gamma-glutamyl phosphate(3-) + proton + Nicotinamide adenine dinucleotide phosphate - reduced  (cytosol)
   Genes: BUB60_RS10645

3. L-Glutamate 5-Semialdehyde Dehydratase (Spontaneous)
   L-Glutamate 5-semialdehyde => 1-Pyrroline-5-carboxylate + Water + proton  (cytosol)

4. ornithine carbamoyltransferase, EC 2.1.3.3
   Carbamoyl phosphate + Ornithine <=> L-citrulline + proton + hydrogenphosphate  (cytosol)
   Genes: BUB60_RS10625

5. Ornithine Decarboxylase, EC 4.1.1.17
   proton + Ornithine => Carbon dioxide + Putrescine  (cytosol)
   Genes: BUB60_RS14305

6. Spermidine Synthase, EC 2.5.1.16
   S-Adenosylmethioninamine + Putrescine => 5-Methylthioadenosine + proton + Spermidine  (cytosol)
   Genes: BUB60_RS16425